MapMan bin: Phytohormone action > jasmonic acid > perception and signal transduction > receptor complex > component COI
Species: Malus domestica
Database: MapMan bin assignment (PLAZA 5.0)
Identifier: 11.7.2.1.1
Parent bin: Phytohormone action > jasmonic acid > perception and signal transduction > receptor complex

Genes assigned to this bin (2):
- MD07G1213600
- MD01G1147000
